Organism: Mus musculus (translated from human by orthology)

Regulation collected from pathway and interaction resources:
- Hunk (Hormonally up-regulated neu tumor-associated kinase) activates [this gene product] [PhosphoSite, REACH, SIGNOR, Sparser; PMID 31438969]
- Foxp3 (Forkhead box protein P3) regulates transcription of [this gene product] [HTRIdb; PMID 20554955]
- Phosphorylation at Thr35 by Hunk [PhosphoSite, REACH, SIGNOR, Sparser; PMID 31438969]

Target: Itm2a
Identifier: Q61500
Protein name: Integral membrane protein 2A